Prostate cancer - Artibeus jamaicensis (Jamaican fruit-eating bat)
KEGG pathway ajm05215
Organism: Artibeus jamaicensis (Jamaican fruit-eating bat) (Eukaryotes > Animals > Mammals > Chiroptera)
Derived from the reference map by orthology, which does not show that the pathway is active here.
Class: Human Diseases > Cancer: specific types

Prostate cancer constitutes a major health problem in Western countries. It is the most frequently diagnosed cancer among men and the second leading cause of male cancer deaths. The identification of key molecular alterations in prostate-cancer cells implicates carcinogen defenses (GSTP1), growth-factor-signaling pathways (NKX3.1, PTEN, and p27), and androgens (AR) as critical determinants of the phenotype of prostate-cancer cells. Glutathione S-transferases (GSTP1) are detoxifying enzymes. Cells of prostatic intraepithelial neoplasia, devoid of GSTP1, undergo genomic damage mediated by carcinogens. NKX3.1, PTEN, and p27 regulate the growth and survival of prostate cells in the normal prostate. Inadequate levels of PTEN and NKX3.1 lead to a reduction in p27 levels and to increased proliferation and decreased apoptosis. Androgen receptor (AR) is a transcription factor that is normally activated by its androgen ligand. During androgen withdrawal therapy, the AR signal transduction pathway also could be activated by amplification of the AR gene, by AR gene mutations, or by altered activity of AR coactivators. Through these mechanisms, tumor cells lead to the emergence of androgen-independent prostate cancer.

Interactions and regulation (reference wiring, genes placed by orthology):
- GSTP1/119041910 [GSTP] has lost its interaction with 2-Amino-1-methyl-6-phenylimidazo[4,5-b]pyridine.
- CDKN1B has lost its interaction with the complex of CDK2 + CCNE2/CCNE1.
- The complex of CDK2 + CCNE2/CCNE1 phosphorylates RB1.
- PTEN has lost its interaction with Phosphatidylinositol-3,4,5-trisphosphate.
- NKX3-1 has lost its interaction with AKT2/AKT3/AKT1.
- AKT2/AKT3/AKT1 activates MDM2, CHUK/IKBKB/IKBKG and MTOR by phosphorylation.
- AKT2/AKT3/AKT1 inhibits CASP9, BAD, FOXO1, CDKN1A, CDKN1B and GSK3B by phosphorylation.
- CHUK/IKBKB/IKBKG phosphorylates NFKBIA.
- MDM2 inhibits TP53/119059042 [TP53].
- GSK3B inhibits ATF4 group (ATF4, CREB1, CREB5, CREB3, CREB3L4, CREB3L3, CREB3L1, CREB3L2, 119045974 [ATF4]) and CTNNB1 by phosphorylation.
- ATF4 group inhibits CREBBP/EP300.
- CREBBP/EP300 has lost its interaction with TP53/119059042 [TP53].
- CTNNB1 inhibits CREBBP/EP300.
- CTNNB1 activates TCF7 group (TCF7, TCF7L1, TCF7L2, LEF1).
- TCF7 group induces expression of CCND1.
- E2F1/E2F2/E2F3 dissociates from RB1.
- EGF group (EGF, PDGFA, PDGFB, INS, PDGFC, PDGFD, IGF1, TGFA) activates EGFR group (EGFR, FGFR1, PDGFRA, ERBB2, INSRR, IGF1R, PDGFRB, FGFR2).
- EGFR group activates PIK3CA group (PIK3CA, PIK3CB, PIK3CD, PIK3R2, PIK3R3, PIK3R1) and GRB2.
- PIK3CA group activates PDPK1 and AKT2/AKT3/AKT1 via Phosphatidylinositol-3,4,5-trisphosphate.
- PDPK1 activates AKT2/AKT3/AKT1 by phosphorylation.
- GRB2 activates SOS1/SOS2.
- SOS1/SOS2 activates HRAS/KRAS/NRAS.
- HRAS/KRAS/NRAS activates BRAF/RAF1/ARAF.
- BRAF/RAF1/ARAF activates MAP2K1/MAP2K2 by phosphorylation.
- MAP2K1/MAP2K2 activates MAPK3/MAPK1 by phosphorylation.
- MAPK3/MAPK1 acts indirectly on AR/119039057 [AR]/119039060 [AR].
- NFKB1/RELA dissociates from NFKBIA.
- NFKB1/RELA induces expression of BCL2.
- Dihydrotestosterone activates the complex of AR/119039057 [AR]/119039060 [AR] + HSP90AA1 group (HSP90AA1, HSP90AB1, HSP90B1, 119041136 [HSP90A], 119046156 [HSP90A], 119047665 [HSP90A], 119061428 [HSP90A]).
- The complex of AR/119039057 [AR]/119039060 [AR] + HSP90AA1 group activates AR/119039057 [AR]/119039060 [AR].
- Testosterone activates the complex of AR/119039057 [AR]/119039060 [AR] + HSP90AA1 group.
- Progesterone/Flutamide/Estradiol-17beta activates the complex of AR/119039057 [AR]/119039060 [AR] + HSP90AA1 group.

Genes:
- PIK3CA (119043036): phosphatidylinositol 4,5-bisphosphate 3-kinase catalytic subunit alpha isoform [K00922; EC 2.7.1.153]
- PIK3CB (119044861): phosphatidylinositol 4,5-bisphosphate 3-kinase catalytic subunit beta isoform isoform X1 [K00922; EC 2.7.1.153]
- PIK3CD (119064089): phosphatidylinositol 4,5-bisphosphate 3-kinase catalytic subunit delta isoform isoform X1 [K00922; EC 2.7.1.153]
- PTEN (119057730): phosphatidylinositol 3,4,5-trisphosphate 3-phosphatase and dual-specificity protein phosphatase PTEN [K01110; EC 3.1.3.16, 3.1.3.48, 3.1.3.67]
- PLAT (119047141): tissue-type plasminogen activator isoform X1 [K01343; EC 3.4.21.68]
- PLAU (119038163): urokinase-type plasminogen activator [K01348; EC 3.4.21.73]
- 119054055: stromelysin-1-like [K01394; EC 3.4.24.17]
- MMP9 (119063184): matrix metalloproteinase-9 [K01403; EC 3.4.24.35]
- CTNNB1 (119051448): catenin beta-1 [K02105]
- BAD (119045448): bcl2-associated agonist of cell death isoform X1 [K02158]
- BCL2 (119057575): apoptosis regulator Bcl-2 isoform X1 [K02161]
- CDK2 (119048545): cyclin-dependent kinase 2 isoform X1 [K02206; EC 2.7.11.22]
- NFKB1 (119057921): nuclear factor NF-kappa-B p105 subunit isoform X1 [K02580]
- TCF7 (119037608): transcription factor 7 isoform X1 [K02620]
- PIK3R2 (119046830): phosphatidylinositol 3-kinase regulatory subunit beta [K02649]
- PIK3R3 (119052227): phosphatidylinositol 3-kinase regulatory subunit gamma isoform X1 [K02649]
- PIK3R1 (119053288): phosphatidylinositol 3-kinase regulatory subunit alpha isoform X1 [K02649]
- HRAS (119062206): GTPase HRas isoform X1 [K02833]
- GSK3B (119059198): glycogen synthase kinase-3 beta isoform X1 [K03083; EC 2.7.11.26]
- SOS1 (119052051): son of sevenless homolog 1 isoform X1 [K03099]
- SOS2 (119056966): son of sevenless homolog 2 isoform X1 [K03099]
- HSP90AA1 (119037939): heat shock protein HSP 90-alpha [K04079]
- 119041136: LOW QUALITY PROTEIN: putative heat shock protein HSP 90-beta-3 [K04079]
- 119046156: heat shock protein 90-5, chloroplastic-like [K04079]
- HSP90AB1 (119047198): heat shock protein HSP 90-beta [K04079]
- 119047665: heat shock protein 81-1 [K04079]
- 119061428: endoplasmin homolog [K04079]
- EGF (119057431): pro-epidermal growth factor isoform X1 [K04357]
- PDGFA (119043762): platelet-derived growth factor subunit A isoform X2 [K04359]
- EGFR (119057339): epidermal growth factor receptor isoform X1 [K04361; EC 2.7.10.1]
- FGFR1 (119065040): fibroblast growth factor receptor 1 isoform X1 [K04362; EC 2.7.10.1]
- PDGFRA (119054288): platelet-derived growth factor receptor alpha isoform X1 [K04363; EC 2.7.10.1]
- GRB2 (119058521): growth factor receptor-bound protein 2 [K04364]
- BRAF (119044502): serine/threonine-protein kinase B-raf isoform X1 [K04365; EC 2.7.11.1]
- RAF1 (119044815): RAF proto-oncogene serine/threonine-protein kinase [K04366; EC 2.7.11.1]
- MAP2K1 (119057101): dual specificity mitogen-activated protein kinase kinase 1 [K04368; EC 2.7.12.2]
- MAP2K2 (119063754): dual specificity mitogen-activated protein kinase kinase 2 [K04369; EC 2.7.12.2]
- MAPK3 (119040930): mitogen-activated protein kinase 3 [K04371; EC 2.7.11.24]
- MAPK1 (119059157): mitogen-activated protein kinase 1 [K04371; EC 2.7.11.24]
- 119045974: activating transcription factor of chaperone-like [K04374]
- ATF4 (119060217): cyclic AMP-dependent transcription factor ATF-4 [K04374]
- IL1R2 (119051894): interleukin-1 receptor type 2 isoform X1 [K04387]
- CASP9 (119049966): caspase-9 [K04399; EC 3.4.22.62]
- TP53 (119053542): cellular tumor antigen p53 [K04451]
- 119059042: cellular tumor antigen p53-like [K04451]
- AKT2 (119040479): RAC-beta serine/threonine-protein kinase [K04456; EC 2.7.11.1]
- AKT3 (119053408): RAC-gamma serine/threonine-protein kinase [K04456; EC 2.7.11.1]
- AKT1 (119063115): RAC-alpha serine/threonine-protein kinase [K04456; EC 2.7.11.1]
- CHUK (119064546): inhibitor of nuclear factor kappa-B kinase subunit alpha isoform X1 [K04467; EC 2.7.11.10]
- TCF7L1 (119059869): transcription factor 7-like 1 [K04490]
- TCF7L2 (119040094): transcription factor 7-like 2 isoform X1 [K04491]
- LEF1 (119061436): lymphoid enhancer-binding factor 1 isoform X1 [K04492]
- CREBBP (119056235): CREB-binding protein isoform X3 [K04498; EC 2.3.1.48]
- EP300 (119060587): histone acetyltransferase p300 isoform X1 [K04498; EC 2.3.1.48]
- CCND1 (119041888): G1/S-specific cyclin-D1 [K04503]
- INS (119057541): insulin [K04526]
- GRM1 (119049056): metabotropic glutamate receptor 1 isoform X1 [K04603]
- GRM5 (119043577): metabotropic glutamate receptor 5 isoform X1 [K04604]
- NFKBIA (119062929): NF-kappa-B inhibitor alpha [K04734]
- RELA (119050282): transcription factor p65 [K04735]
- ERBB2 (119045758): receptor tyrosine-protein kinase erbB-2 isoform X2 [K05083; EC 2.7.10.1]
- INSRR (119039740): insulin receptor-related protein [K05086; EC 2.7.10.1]
- IGF1R (119049802): insulin-like growth factor 1 receptor isoform X1 [K05087; EC 2.7.10.1]
- PDGFRB (119061365): platelet-derived growth factor receptor beta isoform X2 [K05089; EC 2.7.10.1]
- FGFR2 (119063507): fibroblast growth factor receptor 2 isoform X3 [K05093; EC 2.7.10.1]
- PDGFC (119034635): platelet-derived growth factor C [K05450]
- PDGFD (119046553): platelet-derived growth factor D isoform X1 [K05450]
- IGF1 (119060308): insulin-like growth factor I isoform X6 [K05459]
- CREB1 (119064343): cyclic AMP-responsive element-binding protein 1 isoform X1 [K05870]
- PDPK1 (119041006): 3-phosphoinositide-dependent protein kinase 1 [K06276; EC 2.7.11.1]
- RB1 (119054193): retinoblastoma-associated protein isoform X1 [K06618]
- E2F3 (119055414): transcription factor E2F3 isoform X1 [K06620]
- CDKN1B (119042826): cyclin-dependent kinase inhibitor 1B [K06624]
- CDKN1A (119050063): cyclin-dependent kinase inhibitor 1 [K06625]
- CCNE2 (119038552): G1/S-specific cyclin-E2 isoform X1 [K06626]
- CCNE1 (119049234): G1/S-specific cyclin-E1 [K06626]
- MDM2 (119052717): E3 ubiquitin-protein ligase Mdm2 isoform X1 [K06643; EC 2.3.2.27]
- FOXO1 (119037489): forkhead box protein O1 [K07201]
- MTOR (119064071): serine/threonine-protein kinase mTOR isoform X1 [K07203; EC 2.7.11.1]
- IKBKB (119047140): inhibitor of nuclear factor kappa-B kinase subunit beta isoform X1 [K07209; EC 2.7.11.10]
- IKBKG (119053789): NF-kappa-B essential modulator isoform X1 [K07210]
- KRAS (119048987): GTPase KRas isoform X1 [K07827]
- NRAS (119041711): GTPase NRas [K07828]
- 119039057: androgen receptor-like isoform X1 [K08557]
- 119039060: androgen receptor-like isoform X1 [K08557]
- AR (119053272): androgen receptor [K08557]
- TGFA (119035804): protransforming growth factor alpha [K08774]
- ARAF (119060144): serine/threonine-protein kinase A-Raf isoform X1 [K08845; EC 2.7.11.1]
- CREB5 (119035286): cyclic AMP-responsive element-binding protein 5 isoform X2 [K09047]
- CREB3 (119048742): cyclic AMP-responsive element-binding protein 3 isoform X1 [K09048]
- CREB3L4 (119061780): cyclic AMP-responsive element-binding protein 3-like protein 4 isoform X1 [K09048]
- CREB3L3 (119063765): cyclic AMP-responsive element-binding protein 3-like protein 3 isoform X1 [K09048]
- CREB3L1 (119064485): cyclic AMP-responsive element-binding protein 3-like protein 1 isoform X1 [K09048]
- CREB3L2 (119065205): cyclic AMP-responsive element-binding protein 3-like protein 2 [K09048]
- ZEB1 (119063898): zinc finger homeobox protein 1 [K09299]
- NKX3-1 (119054773): homeobox protein Nkx-3.1 [K09348]
- E2F2 (119042238): transcription factor E2F2 isoform X1 [K09389]
- ERG (119056746): transcriptional regulator ERG [K09435]
- HSP90B1 (119060253): endoplasmin [K09487]
- TMPRSS2 (119048819): transmembrane protease serine 2 [K09633; EC 3.4.21.122]
- SRD5A2 (119050365): 3-oxo-5-alpha-steroid 4-dehydrogenase 2 [K12344; EC 1.3.1.22]
- 119042140: LOW QUALITY PROTEIN: folate receptor beta [K13649]
- 119042141: folate receptor alpha-like isoform X1 [K13649]
- 119042145: folate receptor alpha-like [K13649]
- 128628265: folate receptor beta-like [K13649]
- 119044483: glutamate carboxypeptidase 2 isoform X1 [K14592; EC 3.4.17.21]
- SLC19A1 (119058743): reduced folate transporter isoform X1 [K14609]
- SLC46A1 (119061992): LOW QUALITY PROTEIN: proton-coupled folate transporter [K14613]
- ETV5 (119037471): ets translocation variant 5 [K15593]
- SPINT1 (119061299): Kunitz-type protease inhibitor 1 [K15619]
- PDGFB (119060441): platelet-derived growth factor subunit B [K17386]
- E2F1 (119047797): transcription factor E2F1 [K17454]
- 119041910: glutathione S-transferase P [K23790; EC 2.5.1.18]
- GSTP1 (119041911): glutathione S-transferase P-like [K23790; EC 2.5.1.18]
